One subsystem of Gut microbiome atlas model msp_0224, a genome-scale metabolic model of Prevotella copri 2 (metagenomic species pangenome msp_0224): 14 reactions.
The model file names no subsystems; reactions are grouped by the subsystem or pathway that their identifiers have in BiGG, VMH, KEGG or MetaCyc, so a group may be only a fragment of its pathway.

1. 2-Acetolactate pyruvate-lyase (carboxylating), EC 2.2.1.6, 4.1.3.18
   2 Pyruvate + H+ → CO2 + ALCTT  (cytosol)

2. 2,3-Dihydroxy-3-methylbutanoate:NADP+ oxidoreductase (isomerizing), EC 1.1.1.86
   NADPH + H+ + ALCTT → NADP + 2,3-Dihydroxy-isovalerate  (cytosol)

3. 2,3-Dihydroxy-3-methylbutanoate hydro-lyase, EC 4.2.1.9
   2,3-Dihydroxy-isovalerate → H2O + 3-Methyl-2-oxobutanoate  (cytosol)

4. 5,10-Methylenetetrahydrofolate:3-methyl-2-oxobutanoate, EC 2.1.2.11
   H2O + 3-Methyl-2-oxobutanoate + 5-10-Methylenetetrahydrofolate ⇌ Tetrahydrofolate + 2-Dehydropantoate  (cytosol)

5. ATP:pantothenate 4'-phosphotransferase, EC 2.7.1.33, 2.7.1.34
   ATP + Pantetheine → ADP + Phosphopantetheine  (cytosol)

6. ATP:pantetheine-4'-phosphate adenylyltransferase, EC 2.7.7.3
   ATP + Phosphopantetheine ⇌ PPi + Dephospho-CoA  (cytosol)

7. ATP:dephospho-CoA 3'-phosphotransferase, EC 2.7.1.24
   ATP + Dephospho-CoA → ADP + CoA  (cytosol)

8. Dephospho-CoA nucleotidohydrolase, EC 3.6.1.9
   H2O + Dephospho-CoA → AMP + Phosphopantetheine  (cytosol)

9. ATP:pantothenate 4'-phosphotransferase, EC 2.7.1.33
   ATP + N-Pantothenoylcysteine ⇌ ADP + (R)-4'-Phosphopantothenoyl-L-cysteine  (cytosol)

10. N-[(R)-4'-Phosphopantothenoyl]-L-cysteine carboxy-lyase, EC 4.1.1.36
   H+ + (R)-4'-Phosphopantothenoyl-L-cysteine → CO2 + Phosphopantetheine  (cytosol)

11. CoA:apo-[acyl-carrier-protein] pantetheinephosphotransferase, EC 2.7.8.7
   CoA + apo-ACP → Adenosine 3-5-bisphosphate + ACP  (cytosol)

12. ATP:pantothenate 4'-phosphotransferase, EC 2.7.1.33
   ATP + PAN → ADP + 4-phosphopantothenate  (cytosol)

13. phosphopantothenate-cysteine ligase, EC 6.3.2.5
   CTP + L-Cysteine + 4-phosphopantothenate → PPi + CMP + (R)-4'-Phosphopantothenoyl-L-cysteine  (cytosol)

14. (R)-4'-Phosphopantothenate:L-cysteine ligase, EC 6.3.2.5
   ATP + L-Cysteine + 4-phosphopantothenate → PPi + AMP + (R)-4'-Phosphopantothenoyl-L-cysteine  (cytosol)

Subsystem: Pantothenate and CoA biosynthesis